Folate biosynthesis - Nitrosopumilus cobalaminigenes
KEGG pathway ncl00790
Organism: Nitrosopumilus cobalaminigenes (Prokaryotes > Archaea > Nitrososphaerota > Nitrosopumilus)
Derived from the reference map by orthology, which does not show that the pathway is active here.
Class: Metabolism > Metabolism of cofactors and vitamins

## PreQ1 biosynthesis, GTP => 7-Aminomethyl-7-deazaguanine (module M00988, partly present)
1) GTP => Formamidopyrimidine nucleoside triphosphate. GTP + H2O <=> Formamidopyrimidine nucleoside triphosphate (R00428, EC 3.5.4.16). Catalysed by GTP cyclohydrolase IA: folE (C5F47_00190).
2) Formamidopyrimidine nucleoside triphosphate => 2,5-Diaminopyrimidine nucleoside triphosphate. Formamidopyrimidine nucleoside triphosphate + H2O <=> 2,5-Diaminopyrimidine nucleoside triphosphate + Formate (R05046, EC 3.5.4.16). Catalysed by GTP cyclohydrolase IA: folE.
3) 2,5-Diaminopyrimidine nucleoside triphosphate <=> 2,5-Diamino-6-(5'-triphosphoryl-3',4'-trihydroxy-2'-oxopentyl)-amino-4-oxopyrimidine (R05048, EC 3.5.4.16). Catalysed by GTP cyclohydrolase IA: folE.
4) 2,5-Diamino-6-(5'-triphosphoryl-3',4'-trihydroxy-2'-oxopentyl)-amino-4-oxopyrimidine => 7,8-Dihydroneopterin 3'-triphosphate. 7,8-Dihydroneopterin 3'-triphosphate + H2O <=> 2,5-Diamino-6-(5'-triphosphoryl-3',4'-trihydroxy-2'-oxopentyl)-amino-4-oxopyrimidine (R04639, EC 3.5.4.16). Catalysed by GTP cyclohydrolase IA: folE.
5) 7,8-Dihydroneopterin 3'-triphosphate => 6-Carboxy-5,6,7,8-tetrahydropterin. 7,8-Dihydroneopterin 3'-triphosphate + H2O <=> 6-Carboxy-5,6,7,8-tetrahydropterin + Acetaldehyde + Triphosphate (R09959, EC 4.1.2.50). Catalysed by 6-pyruvoyltetrahydropterin/6-carboxytetrahydropterin synthase: C5F47_07700.
6) 6-Carboxy-5,6,7,8-tetrahydropterin => 7-Carboxy-7-carbaguanine. 6-Carboxy-5,6,7,8-tetrahydropterin <=> 7-Carboxy-7-carbaguanine + Ammonia (R10002, EC 4.3.99.3). Catalysed by 7-carboxy-7-deazaguanine synthase: C5F47_00185.
7) 7-Carboxy-7-carbaguanine => 7-Cyano-7-carbaguanine. 2 ATP + Ammonia + 7-Carboxy-7-carbaguanine <=> 2 AMP + 2 Diphosphate + 7-Cyano-7-carbaguanine (R09978, EC 6.3.4.20). Catalysed by 7-cyano-7-deazaguanine synthase: C5F47_00200.
8) 7-Cyano-7-carbaguanine => 7-Aminomethyl-7-carbaguanine. Reaction R07605. No gene is listed for this step.

## Further reactions
6-(Hydroxymethyl)-7,8-dihydropterin => 6-Hydroxymethyl-7,8-dihydropterin diphosphate. ATP + 6-(Hydroxymethyl)-7,8-dihydropterin <=> AMP + 6-Hydroxymethyl-7,8-dihydropterin diphosphate (R03503, EC 2.7.6.3). Catalysed by 2-amino-4-hydroxy-6-hydroxymethyldihydropteridine diphosphokinase: C5F47_08235.
6-(Hydroxymethyl)-7,8-dihydropterin => Dihydropteroate. 6-(Hydroxymethyl)-7,8-dihydropterin + 4-Aminobenzoate <=> Dihydropteroate + H2O (R03066, EC 2.5.1.15). Catalysed by dihydropteroate synthase: folP (C5F47_08230).
6-Hydroxymethyl-7,8-dihydropterin diphosphate => Dihydropteroate. 6-Hydroxymethyl-7,8-dihydropterin diphosphate + 4-Aminobenzoate <=> Diphosphate + Dihydropteroate (R03067, EC 2.5.1.15). Catalysed by dihydropteroate synthase: folP.
7,8-Dihydroneopterin 3'-triphosphate => 6-Pyruvoyltetrahydropterin. 7,8-Dihydroneopterin 3'-triphosphate <=> 6-Pyruvoyltetrahydropterin + Triphosphate (R04286, EC 4.2.3.12). Catalysed by 6-pyruvoyltetrahydropterin/6-carboxytetrahydropterin synthase: C5F47_07700.
4a-Hydroxytetrahydrobiopterin => Dihydrobiopterin. 4a-Hydroxytetrahydrobiopterin <=> Dihydrobiopterin + H2O (R04734, EC 4.2.1.96). Catalysed by 4a-hydroxytetrahydrobiopterin dehydratase: C5F47_07695.

## Compounds on the reference map, across all species
GTP; Tetrahydrofolate; 5-Phospho-alpha-D-ribose 1-diphosphate; 4-Hydroxybenzoate; Chorismate; Glycolaldehyde; Dihydrobiopterin; Tetrahydrobiopterin; Dihydrofolate; Folate; 4-Aminobenzoate; Sepiapterin; Dihydropteroate; 5,6,7,8-Tetrahydromethanopterin; 6-(Hydroxymethyl)-7,8-dihydropterin; 2,5-Diamino-6-(5-phospho-D-ribosylamino)pyrimidin-4(3H)-one; Pyrimidodiazepine; 7,8-Dihydrobiopterin; THF-polyglutamate; 6-Pyruvoyltetrahydropterin; 6-Lactoyl-5,6,7,8-tetrahydropterin; 6-Hydroxymethyl-7,8-dihydropterin diphosphate; 7,8-Dihydroneopterin; 7,8-Dihydroneopterin 3'-triphosphate; Formamidopyrimidine nucleoside triphosphate; 2,5-Diaminopyrimidine nucleoside triphosphate; Molybdopterin; Dihydroneopterin phosphate; Neopterin; 7,8-Dihydromethanopterin; 2,5-Diamino-6-(5'-triphosphoryl-3',4'-trihydroxy-2'-oxopentyl)-amino-4-oxopyrimidine; Biopterin; THF-L-glutamate; 4-Amino-4-deoxychorismate; 4a-Hydroxytetrahydrobiopterin; 7-Cyano-7-carbaguanine; 7-Aminomethyl-7-carbaguanine; Molybdoenzyme molybdenum cofactor; Precursor Z; Tetrahydrosarcinapterin; Adenylated molybdopterin; Guanylyl molybdenum cofactor; 6-Carboxy-5,6,7,8-tetrahydropterin; 7-Carboxy-7-carbaguanine; L-threo-Tetrahydrobiopterin; 4-(beta-D-Ribofuranosyl)aniline 5'-phosphate; N-[(7,8-Dihydropterin-6-yl)methyl]-4-(beta-D-ribofuranosyl)aniline 5'-phosphate; 7,8-Dihydroneopterin 2'-phosphate; 7,8-Dihydroneopterin 2',3'-cyclic phosphate; 5,6,7,8-Tetrahydromonapterin; 7,8-Dihydromonapterin; 7,8-Dihydroxanthopterin; 7,8-Dihydromonapterin 3'-triphosphate; 4-(beta-D-Ribofuranosyl)phenol 5'-phosphate; (8S)-3',8-Cyclo-7,8-dihydroguanosine 5'-triphosphate; Cytidylyl molybdenum cofactor; Thio-molybdenum cofactor; 6-(1'-Hydroxy-2'-oxopropyl)-tetrahydropterin

## Related pathways
Purine metabolism; Benzoate degradation; Phenylalanine, tyrosine and tryptophan biosynthesis; One carbon pool by folate; Methane metabolism
